Riboflavin metabolism in unclassified Lachnoclostridium (metagenomic species pangenome msp_0049)
Subsystem of Gut microbiome atlas model msp_0049, a genome-scale metabolic model of unclassified Lachnoclostridium (metagenomic species pangenome msp_0049). It holds 10 reactions.
The model file names no subsystems; reactions are grouped by the subsystem or pathway that their identifiers have in BiGG, VMH, KEGG or MetaCyc, so a group may be only a fragment of its pathway.

reaction | equation | compartment | EC | gene rule | PMID
rxn00300: GTP 7,8-8,9-dihydrolase (pyrophosphate-forming) | 3 H2O + GTP => PPi + Formate + H+ + 2,5-Diamino-6-(5'-phosphoribosylamino)-4-pyrimidineone | cytosol | 3.5.4.25 | - | -
rxn02475: 2,5-Diamino-6-hydroxy-4-(5-phosphoribosylamino)-pyrimidine | H2O + H+ + 2,5-Diamino-6-(5'-phosphoribosylamino)-4-pyrimidineone => NH3 + 5-Amino-6--5-phosphoribosylaminouracil | cytosol | 3.5.4.26 | - | -
rxn02474: 5-amino-6-(5-phosphoribitylamino)uracil:NADP+ 1'-oxidoreductase | NADPH + H+ + 5-Amino-6--5-phosphoribosylaminouracil => NADP + 5-Amino-6--5-phosphoribitylaminouracil | cytosol | 1.1.1.193 | - | -
rxn05039: pyrimidine phosphatase | H2O + 5-Amino-6--5-phosphoribitylaminouracil => Phosphate + H+ + 4--1-D-Ribitylamino-5-aminouracil | cytosol | 3.1.3.- | - | -
rxn03080: 6,7-Dimethyl-8-(1-D-ribityl)lumazine:6,7-dimethyl-8-(1-D-ribityl) | 4--1-D-Ribitylamino-5-aminouracil + 3-4-dihydroxy-2-butanone4-phosphate <=> 2 H2O + Phosphate + H+ + 6-7-Dimethyl-8--1-D-ribityllumazine | cytosol | 2.5.1.9 | - | -
rxn00048: 6,7-Dimethyl-8-(1-D-ribityl)lumazine:6,7-dimethyl-8-(1-D-ribityl) | 2 6-7-Dimethyl-8--1-D-ribityllumazine => Riboflavin + 4--1-D-Ribitylamino-5-aminouracil | cytosol | 2.5.1.9 | - | -
rxn00392: ATP:riboflavin 5'-phosphotransferase | ATP + Riboflavin => ADP + FMN | cytosol | 2.7.1.26 | - | -
rxn00122: ATP:FMN adenylyltransferase | ATP + FMN => PPi + FAD | cytosol | 2.7.7.2 | - | -
rxn00391: Riboflavin-5-phosphate phosphohydrolase (acid optimum) | H2O + FMN => Phosphate + H+ + Riboflavin | cytosol | 3.1.3.2 | - | -
rxn05040: 3,4-Dihydroxy-2-butanone 4-phosphate synthase | D-Ribulose5-phosphate => Formate + H+ + 3-4-dihydroxy-2-butanone4-phosphate | cytosol | 4.1.99.12 | - | -